Organism: Pseudomonas syringae pv. coryli. Proteins placed by automatic annotation (unreviewed entries).

Sub-pathway: N(2)-acetyl-L-ornithine from L-glutamate
Step 1 of 4: amino-acid N-acetyltransferase (EC 2.3.1.1). Genes: argA (ALO75_02747, A0A0P9PLA7)
  L-glutamate + acetyl-CoA = N-acetyl-L-glutamate + CoA + H(+) [RHEA:24292]
Step 1 of 4: amino-acid N-acetyltransferase (EC 2.3.1.1); glutamate N-acetyltransferase (EC 2.3.1.35). Genes: argJ (ALO75_100032, A0A0P9MNU8)
  L-glutamate + acetyl-CoA = N-acetyl-L-glutamate + CoA + H(+) [RHEA:24292]
  N(2)-acetyl-L-ornithine + L-glutamate = N-acetyl-L-glutamate + L-ornithine [RHEA:15349]
Step 2 of 4: acetylglutamate kinase (EC 2.7.2.8). Genes: argB (ALO75_03252, A0A0P9NGU6)
  N-acetyl-L-glutamate + ATP = N-acetyl-L-glutamyl 5-phosphate + ADP [RHEA:14629]
Step 3 of 4: N-acetyl-gamma-glutamyl-phosphate reductase (EC 1.2.1.38). Genes: argC (ALO75_00310, A0A0P9PWJ6)
  N-acetyl-L-glutamate 5-semialdehyde + phosphate + NADP(+) = N-acetyl-L-glutamyl 5-phosphate + NADPH + H(+) [RHEA:21588]
Step 4 of 4: acetylornithine transaminase (EC 2.6.1.11). Genes: argD (ALO75_04287, A0A0N8R3U4), argD (ALO75_00369, A0A0P9P4U2)
  N(2)-acetyl-L-ornithine + 2-oxoglutarate = N-acetyl-L-glutamate 5-semialdehyde + L-glutamate [RHEA:18049]

Sub-pathway: carbamoyl phosphate from bicarbonate
Step 1 of 1: carbamoyl-phosphate synthase (glutamine-hydrolyzing) (EC 6.3.5.5). Genes: carA (ALO75_02946, A0A0P9MGY8)
  hydrogencarbonate + L-glutamine + 2 ATP + H2O = carbamoyl phosphate + L-glutamate + 2 ADP + phosphate + 2 H(+) [RHEA:18633]
  L-glutamine + H2O = L-glutamate + NH4(+) [RHEA:15889]

Sub-pathway: L-arginine from L-ornithine and carbamoyl phosphate
Step 2 of 3: argininosuccinate synthase (EC 6.3.4.5). Genes: argG (ALO75_01703, A0A0P9PMA4)
  L-citrulline + L-aspartate + ATP = 2-(N(omega)-L-arginino)succinate + AMP + diphosphate + H(+) [RHEA:10932]
Step 3 of 3: argininosuccinate lyase (EC 4.3.2.1). Genes: argH (ALO75_00095, A0A0P9PTC2)
  2-(N(omega)-L-arginino)succinate = fumarate + L-arginine [RHEA:24020]

Pathway: L-arginine biosynthesis (amino-acid biosynthesis) in Pseudomonas syringae pv. coryli.
